Ubiquinone and other terpenoid-quinone biosynthesis in Klebsiella oxytoca CHS143
Subsystem of AGORA2 Klebsiella oxytoca CHS143, a genome-scale metabolic model of Klebsiella oxytoca CHS143, version 2.01. It holds 22 reactions and 17 genes.
Reactions are grouped by the subsystem they have in other AGORA2 strains.

- 2-Octaprenyl-3-methyl-6-methoxy-1,4-benzoquinone + NADPH + O2 -> H2O + NADP+ + 2-Octaprenyl-3-methyl-5-hydroxy-6-methoxy-1,4-benzoquinone in the cytoplasm. oxidoreductase (EC 1.14.13.-), encoded by Klebsiella_oxytoca_CHS143__.RAST.CDS.1986.
- S-Adenosyl-L-methionine + 2-Octaprenyl-3-methyl-5-hydroxy-6-methoxy-1,4-benzoquinone <-> S-Adenosyl-L-homocysteine + Ubiquinone-8 in the cytoplasm. 3-demethylubiquinone-9 3-o-methyltransferase (EC 2.1.1.64), encoded by Klebsiella_oxytoca_CHS143__.RAST.CDS.4368.
- chorismate -> 4-hydroxybenzoate + Pyruvate in the cytoplasm. Chorismate pyruvate lyase (EC 4.1.3.40), encoded by Klebsiella_oxytoca_CHS143__.RAST.CDS.681.
- 4-hydroxybenzoate + all-trans-Octaprenyl diphosphate -> 3-Octaprenyl-4-hydroxybenzoate + Diphosphate in the cytoplasm. Hydroxybenzoate octaprenyltransferase (EC 2.5.1.39), encoded by Klebsiella_oxytoca_CHS143__.RAST.CDS.682.
- 3-Octaprenyl-4-hydroxybenzoate + H+ -> 2-Octaprenylphenol + CO2 in the cytoplasm. Octaprenyl-hydroxybenzoate decarboxylase (EC 4.1.1.-), encoded by Klebsiella_oxytoca_CHS143__.RAST.CDS.5854 or Klebsiella_oxytoca_CHS143__.RAST.CDS.4947 or Klebsiella_oxytoca_CHS143__.RAST.CDS.5331 or Klebsiella_oxytoca_CHS143__.RAST.CDS.4452.
- 2-Octaprenylphenol + H+ + NADPH + O2 -> 2-Octaprenyl-6-hydroxyphenol + H2O + NADP+ in the cytoplasm. R04987 (EC 1.14.13.-), encoded by Klebsiella_oxytoca_CHS143__.RAST.CDS.5848.
- 2-Octaprenyl-6-hydroxyphenol + S-Adenosyl-L-methionine -> 2-Octaprenyl-6-methoxyphenol + S-Adenosyl-L-homocysteine + H+ in the cytoplasm. 2-octaprenyl-6-hydroxyphenol methylase (EC 2.1.1.222, 2.1.1.64), encoded by Klebsiella_oxytoca_CHS143__.RAST.CDS.4368.
- 2-Octaprenyl-6-methoxyphenol + O2 -> 2-Octaprenyl-6-methoxy-1,4-benzoquinone + H2O in the cytoplasm. 2-octaprenyl-6-methoxyphenol hydroxylase (EC 1.14.13.-), encoded by Klebsiella_oxytoca_CHS143__.RAST.CDS.5355.
- 2-Octaprenyl-6-methoxyphenol + 2 ATP + 3 H2O + NAD+ -> 2-Octaprenyl-6-methoxy-1,4-benzoquinol + 2 ADP + 3 H+ + NADH + 2 phosphate in the cytoplasm. 2-octaprenyl-6-methoxyphenol hydroxylase (anaerobic) (EC 1.14.13.-), no gene assigned.
- 2-Octaprenyl-6-methoxy-1,4-benzoquinol + S-Adenosyl-L-methionine -> 2-Octaprenyl-3-methyl-6-methoxy- 1,4-benzoquinol + S-Adenosyl-L-homocysteine + H+ in the cytoplasm. 2-Octaprenyl-6-methoxy-benzoquinol methylase (EC 2.1.1.201), no gene assigned.
- 2-Octaprenyl-3-methyl-6-methoxy- 1,4-benzoquinol + 2 ATP + 3 H2O + NAD+ -> 2-Octaprenyl-3-methyl-5-hydroxy-6-methoxy-1,4-benzoquinol + 2 ADP + 3 H+ + NADH + 2 phosphate in the cytoplasm. 2-Octaprenyl-3-methyl-6-methoxy-1,4-benzoquinol hydroxylase (anaerobic) (EC 1.14.13.-), no gene assigned.
- 2-Octaprenyl-3-methyl-5-hydroxy-6-methoxy-1,4-benzoquinol + S-Adenosyl-L-methionine -> S-Adenosyl-L-homocysteine + H+ + Ubiquinol-8 in the cytoplasm. 3-Dimethylubiquinonol 3-methyltransferase (EC 2.1.1.64), no gene assigned.
- 2-Octaprenylphenol + 2 ATP + 3 H2O + NAD+ -> 2-Octaprenyl-6-hydroxyphenol + 2 ADP + 3 H+ + NADH + 2 phosphate in the cytoplasm. 2-Octaprenylphenol hydroxylase (anaerobic), no gene assigned.
- chorismate <-> Isochorismate in the cytoplasm. isochorismate synthase (EC 5.4.99.6), encoded by Klebsiella_oxytoca_CHS143__.RAST.CDS.4397 or Klebsiella_oxytoca_CHS143__.RAST.CDS.1903 or Klebsiella_oxytoca_CHS143__.RAST.CDS.4397.
- 2-Oxoglutarate + H+ + Isochorismate -> 2-Succinyl-5-enolpyruvyl-6-hydroxy-3-cyclohexene-1-carboxylate + CO2 in the cytoplasm. 2-succinyl-5-enolpyruvyl-6-hydroxy-3-cyclohexene-1-carboxylic-acid synthase (EC 2.2.1.9), encoded by Klebsiella_oxytoca_CHS143__.RAST.CDS.4396.
- 2-Succinyl-5-enolpyruvyl-6-hydroxy-3-cyclohexene-1-carboxylate -> 2-Succinyl-6-hydroxy-2,4-cyclohexadiene-1-carboxylate + Pyruvate in the cytoplasm. 2-succinyl-6-hydroxy-2,4-cyclohexadiene-1-carboxylate synthase (EC 4.2.99.20), encoded by Klebsiella_oxytoca_CHS143__.RAST.CDS.4395.
- 2-Succinyl-6-hydroxy-2,4-cyclohexadiene-1-carboxylate -> H2O + o-Succinylbenzoate in the cytoplasm. O-succinylbenzoate-CoA synthase (EC 4.2.1.-), encoded by Klebsiella_oxytoca_CHS143__.RAST.CDS.4393.
- ATP + CoA + o-Succinylbenzoate -> AMP + Diphosphate + O-Succinylbenzoyl-CoA in the cytoplasm. o-succinylbenzoate-CoA ligase (EC 6.2.1.26), encoded by Klebsiella_oxytoca_CHS143__.RAST.CDS.4392.
- H+ + O-Succinylbenzoyl-CoA -> 1,4-Dihydroxy-2-naphthoyl-CoA + H2O in the cytoplasm. 1,4-dihydroxy-2-naphthoyl-CoA synthase, encoded by Klebsiella_oxytoca_CHS143__.RAST.CDS.4394.
- O-Succinylbenzoyl-CoA -> CoA + 1,4-Dihydroxy-2-naphthoate in the cytoplasm. naphthoate synthase (EC 4.1.3.36), encoded by Klebsiella_oxytoca_CHS143__.RAST.CDS.4394.
- 1,4-Dihydroxy-2-naphthoate + H+ + all-trans-Octaprenyl diphosphate -> 2-Demethylmenaquinol 8 + CO2 + Diphosphate in the cytoplasm. 1,4-dihydroxy-2-naphthoate octaprenyltransferase (EC 2.5.1.74), no gene assigned.
- 2-Demethylmenaquinol 8 + S-Adenosyl-L-methionine -> S-Adenosyl-L-homocysteine + H+ + Menaquinol 8 in the cytoplasm. S-adenosylmethione:2-demthylmenaquinole methyltransferase (menaquinone 8) (EC 2.1.1.163), no gene assigned.

Genes: Klebsiella_oxytoca_CHS143__.RAST.CDS.1986, Klebsiella_oxytoca_CHS143__.RAST.CDS.5355, Klebsiella_oxytoca_CHS143__.RAST.CDS.681, Klebsiella_oxytoca_CHS143__.RAST.CDS.4394, Klebsiella_oxytoca_CHS143__.RAST.CDS.4368, Klebsiella_oxytoca_CHS143__.RAST.CDS.682, Klebsiella_oxytoca_CHS143__.RAST.CDS.4397, Klebsiella_oxytoca_CHS143__.RAST.CDS.1903, Klebsiella_oxytoca_CHS143__.RAST.CDS.5848, Klebsiella_oxytoca_CHS143__.RAST.CDS.5854, Klebsiella_oxytoca_CHS143__.RAST.CDS.4947, Klebsiella_oxytoca_CHS143__.RAST.CDS.5331, Klebsiella_oxytoca_CHS143__.RAST.CDS.4452, Klebsiella_oxytoca_CHS143__.RAST.CDS.4396, Klebsiella_oxytoca_CHS143__.RAST.CDS.4395, Klebsiella_oxytoca_CHS143__.RAST.CDS.4392, Klebsiella_oxytoca_CHS143__.RAST.CDS.4393